Trehalose biosynthesis in Chitinophaga japonensis

Class: Glycan biosynthesis. Proteins placed by automatic annotation (unreviewed entries).

Member: alpha,alpha-trehalose-phosphate synthase (UDP-forming) (EC 2.4.1.15). Genes: LX66_3791 (A0A562SZJ7)
  D-glucose 6-phosphate + UDP-alpha-D-glucose = alpha,alpha-trehalose 6-phosphate + UDP + H(+) [RHEA:18889]
Other members. Genes: LX66_2847 (A0A562T5E4)
